FAD biosynthesis in Marinobacter confluentis

Class: Cofactor biosynthesis. Proteins placed by automatic annotation (unreviewed entries).

Sub-pathway: FAD from FMN
Step 1 of 1: FAD synthase (EC 2.7.7.2); riboflavin kinase (EC 2.7.1.26). Genes: ribF (E5Q11_14885, A0A4Z1BMB4)
  FMN + ATP + H(+) = FAD + diphosphate [RHEA:17237]
  riboflavin + ATP = FMN + ADP + H(+) [RHEA:14357]
